AGORA2 Eggerthia catenaformis OT 569: Alanine and aspartate metabolism
Organism: Eggerthia catenaformis OT 569
9 reactions and 12 genes.

reaction | equation | compartment | EC | gene rule | PMID
ALAD_R: Alanine dehydrogenase (EC 1.4.1.1) | L-alanine + H2O + NAD+ <=> H+ + NADH + Ammonium + Pyruvate | cytosol | 1.4.1.1 | g.32469.CDS.653 | -
ALAR: Alanine Racemase | L-alanine <=> D-alanine | cytosol | 5.1.1.1 | 999415.3.1734.peg | -
ALAALA: D-alanine--D-alanine ligase (EC 6.3.2.4) | 2 D-alanine + ATP => ADP + D-Alanyl-D-alanine + H+ + phosphate | cytosol | 6.3.2.4 | - | -
ARGSL: Argininosuccinate Lyase | N(omega)-(L-Arginino)succinate <=> L-arginine + Fumarate | cytosol | 4.3.2.1 | 999415.3.1424_25.peg or 999415.3.511_26.peg | -
ARGSS: Argininosuccinate Synthase | L-aspartate + ATP + L-citrulline => AMP + N(omega)-(L-Arginino)succinate + H+ + Diphosphate | cytosol | 6.3.4.5 | 999415.3.510_23.peg | -
ASNS2: asparagine synthetase | L-aspartate + ATP + Ammonium => AMP + L-asparagine + H+ + Diphosphate | cytosol | 6.3.1.1 | 999415.3.273.peg | -
r0127: L-Asparagine Amidohydrolase / Cyanoamino Acid Metabolism / Nitrogen Metabolism Ec:3.5.1.1 Ec:3.5.1.38 | L-asparagine + H2O => L-aspartate + Ammonium | cytosol | 3.5.1.38 | 999415.3.1864_15.peg or 999415.3.584_15.peg | -
ASPT: L-aspartase | L-aspartate => Fumarate + Ammonium | cytosol | 4.3.1.1 | 999415.3.peg.738 or 999415.3.peg.82 | -
ASPTA: Aspartate Transaminase | 2-Oxoglutarate + L-aspartate <=> L-glutamate + Oxaloacetate | cytosol | 2.6.1.1 | 999415.3.186.peg or 999415.3.910.peg | -